Pathway: alpha-Linolenic acid metabolism - Nicotiana attenuata (coyote tobacco)
KEGG pathway nau00592
Organism: Nicotiana attenuata (coyote tobacco) (Eukaryotes > Plants > Eudicots > Nightshade family)
Derived from the reference map by orthology, which does not show that the pathway is active here.
Class: Metabolism > Lipid metabolism

Jasmonic acid biosynthesis (module M00113, complete in this genome):
Step 1: (9Z,12Z,15Z)-Octadecatrienoic acid => 13(S)-HPOT. (9Z,12Z,15Z)-Octadecatrienoic acid + Oxygen <=> 13(S)-HPOT (R07869, EC 1.13.11.12). Catalysed by lipoxygenase: 109219413, 109234465, 109234024, 109220494.
Step 2: 13(S)-HPOT => (9Z,15Z)-(13S)-12,13-Epoxyoctadeca-9,11,15-trienoic acid. 13(S)-HPOT <=> (9Z,15Z)-(13S)-12,13-Epoxyoctadeca-9,11,15-trienoic acid + H2O (R07863, EC 4.2.1.92). Catalysed by hydroperoxide dehydratase: 109233265, 109238935, 109234032, 109240725, 109223380.
Step 3: (9Z,15Z)-(13S)-12,13-Epoxyoctadeca-9,11,15-trienoic acid <=> (9S,13S,15Z)-12-Oxophyto-10,15-dienoate (R03402, EC 5.3.99.6). Catalysed by allene oxide cyclase: 109240002.
Step 4: (9S,13S,15Z)-12-Oxophyto-10,15-dienoate => (9S,13S,15Z)-12-Oxo-10,11-dihydrophyto-15-enoate. (9S,13S,15Z)-12-Oxo-10,11-dihydrophyto-15-enoate + NADP+ <=> (9S,13S,15Z)-12-Oxophyto-10,15-dienoate + NADPH + H+ (R03401, EC 1.3.1.42). Catalysed by 12-oxophytodienoic acid reductase: 109234459, 109240874, 109223227, 109223228.
Step 5: (9S,13S,15Z)-12-Oxo-10,11-dihydrophyto-15-enoate => OPC8-CoA. ATP + (9S,13S,15Z)-12-Oxo-10,11-dihydrophyto-15-enoate + CoA <=> AMP + Diphosphate + OPC8-CoA (R07887, EC 6.2.1.-). Catalysed by OPC-8:0 CoA ligase 1: 109235456.
Step 6: OPC8-CoA => trans-2-Enoyl-OPC8-CoA. OPC8-CoA + FAD <=> trans-2-Enoyl-OPC8-CoA + FADH2 (R07888, EC 1.3.3.6). Catalysed by acyl-CoA oxidase: 109209299, 109209023, 109219071, 109233299, 109241670.
Step 7: trans-2-Enoyl-OPC8-CoA => 3-Oxo-OPC8-CoA. 3-Hydroxy-OPC8-CoA <=> trans-2-Enoyl-OPC8-CoA + H2O (R07889, EC 4.2.1.17). Catalysed by enoyl-CoA hydratase/3-hydroxyacyl-CoA dehydrogenase: 109218338, 109214987, 109234185, 109226540, 109241281. Alternatively: 3-Hydroxy-OPC8-CoA + NAD+ <=> 3-Oxo-OPC8-CoA + NADH + H+ (R07890, EC 1.1.1.211, 1.1.1.35). Catalysed by enoyl-CoA hydratase/3-hydroxyacyl-CoA dehydrogenase: 109218338, 109214987, 109234185, 109226540, 109241281.
Step 8: 3-Oxo-OPC8-CoA => OPC6-CoA. OPC6-CoA + Acetyl-CoA <=> CoA + 3-Oxo-OPC8-CoA (R07891, EC 2.3.1.16). Catalysed by acetyl-CoA acyltransferase 1: 109220668, 109220781.
Step 9: OPC6-CoA => trans-2-Enoyl-OPC6-CoA. OPC6-CoA + FAD <=> trans-2-Enoyl-OPC6-CoA + FADH2 (R07892, EC 1.3.3.6). Catalysed by acyl-CoA oxidase: 109209299, 109209023, 109219071, 109233299, 109241670.
Step 10: trans-2-Enoyl-OPC6-CoA => 3-Oxo-OPC6-CoA. 3-Hydroxy-OPC6-CoA <=> trans-2-Enoyl-OPC6-CoA + H2O (R07893, EC 4.2.1.17). Catalysed by enoyl-CoA hydratase/3-hydroxyacyl-CoA dehydrogenase: 109218338, 109214987, 109234185, 109226540, 109241281. Alternatively: 3-Hydroxy-OPC6-CoA + NAD+ <=> 3-Oxo-OPC6-CoA + NADH + H+ (R07894, EC 1.1.1.211, 1.1.1.35). Catalysed by enoyl-CoA hydratase/3-hydroxyacyl-CoA dehydrogenase: 109218338, 109214987, 109234185, 109226540, 109241281.
Step 11: 3-Oxo-OPC6-CoA => OPC4-CoA. OPC4-CoA + Acetyl-CoA <=> CoA + 3-Oxo-OPC6-CoA (R07895, EC 2.3.1.16). Catalysed by acetyl-CoA acyltransferase 1: 109220668, 109220781.
Step 12: OPC4-CoA => trans-2-Enoyl-OPC4-CoA. OPC4-CoA + FAD <=> trans-2-Enoyl-OPC4-CoA + FADH2 (R07896, EC 1.3.3.6). Catalysed by acyl-CoA oxidase: 109209299, 109209023, 109219071, 109233299, 109241670.
Step 13: trans-2-Enoyl-OPC4-CoA => 3-Oxo-OPC4-CoA. 3-Hydroxy-OPC4-CoA <=> trans-2-Enoyl-OPC4-CoA + H2O (R07897, EC 4.2.1.17). Catalysed by enoyl-CoA hydratase/3-hydroxyacyl-CoA dehydrogenase: 109218338, 109214987, 109234185, 109226540, 109241281. Alternatively: 3-Hydroxy-OPC4-CoA + NAD+ <=> 3-Oxo-OPC4-CoA + NADH + H+ (R07898, EC 1.1.1.211, 1.1.1.35). Catalysed by enoyl-CoA hydratase/3-hydroxyacyl-CoA dehydrogenase: 109218338, 109214987, 109234185, 109226540, 109241281.
Step 14: 3-Oxo-OPC4-CoA => (+)-7-Isojasmonic acid CoA. (+)-7-Isojasmonic acid CoA + Acetyl-CoA <=> CoA + 3-Oxo-OPC4-CoA (R07899, EC 2.3.1.16). Catalysed by acetyl-CoA acyltransferase 1: 109220668, 109220781.
Step 15: (+)-7-Isojasmonic acid CoA => (+)-7-Isojasmonic acid. Reaction R07902. No gene is listed for this step.

Further reactions:
  (9Z,12Z,15Z)-Octadecatrienoic acid => 9(S)-HPOT. (9Z,12Z,15Z)-Octadecatrienoic acid + Oxygen <=> 9(S)-HPOT (R07864, EC 1.13.11.12). Catalysed by lipoxygenase: 109219413, 109234465, 109234024, 109220494.
  9(S)-HPOT => 9,10-EOT. 9(S)-HPOT <=> 9,10-EOT + H2O (R07865, EC 4.2.1.92). Catalysed by hydroperoxide dehydratase: 109233265, 109238935, 109234032, 109240725, 109223380.
  9(S)-HPOT => 3,6-Nonadienal + 9-Oxononanoic acid. 9(S)-HPOT <=> 9-Oxononanoic acid + 3,6-Nonadienal (R07868). Catalysed by hydroperoxide lyase: 109219524.
  (9Z,12Z,15Z)-Octadecatrienoic acid => 2(R)-HPOT. (9Z,12Z,15Z)-Octadecatrienoic acid + Oxygen <=> 2(R)-HPOT (R12775, EC 1.13.11.92). Catalysed by fatty acid alpha-dioxygenase: 109214392, 109209670, 109222069, 109208731.
  13(S)-HPOT => 3-Hexenal + 12-Oxo-9(Z)-dodecenoic acid. 13(S)-HPOT <=> 12-Oxo-9(Z)-dodecenoic acid + 3-Hexenal (R07870). Catalysed by hydroperoxide lyase: 109219524.
  3-Hexenal => 3-Hexenol. 3-Hexenal + NADH + H+ <=> 3-Hexenol + NAD+ (R10783, EC 1.1.1.1). Catalysed by alcohol dehydrogenase class-P: 109207487, 109210921.
  9-Hydroxy-12-oxo-10(E),15(Z)-octadecadienoic acid => 9-Hydroxy-12-oxo-15(Z)-octadecenoic acid. 9-Hydroxy-12-oxo-10(E),15(Z)-octadecadienoic acid + NADPH + H+ <=> 9-Hydroxy-12-oxo-15(Z)-octadecenoic acid + NADP+ (R12141, EC 1.3.1.-). Catalysed by chloroplastic oxoene reductase: 109205252, 109205253, 109205254.
  (-)-Jasmonic acid => Methyl jasmonate. S-Adenosyl-L-methionine + (-)-Jasmonic acid <=> S-Adenosyl-L-homocysteine + Methyl jasmonate (R05759, EC 2.1.1.141). Catalysed by jasmonate O-methyltransferase: 109244663.
  Phosphatidylcholine => (9Z,12Z,15Z)-Octadecatrienoic acid. Phosphatidylcholine + H2O <=> 1-Acyl-sn-glycero-3-phosphocholine + (9Z,12Z,15Z)-Octadecatrienoic acid (R07859, EC 3.1.1.4). Catalysed by secretory phospholipase A2: 109216011; TAG lipase / steryl ester hydrolase / phospholipase A2 / LPA acyltransferase: 109213454, 109243821.
  Phosphatidylcholine => (9Z,12Z,15Z)-Octadecatrienoic acid. Phosphatidylcholine + H2O <=> 2-Acyl-sn-glycero-3-phosphocholine + (9Z,12Z,15Z)-Octadecatrienoic acid (R07860, EC 3.1.1.32). Catalysed by phospholipase A1: 109239689, 109239690, 109209339, 109240614; phospholipase A1: 109209471, 109243091.

Compounds on the reference map, across all species:
Phosphatidylcholine; (9S,13S,15Z)-12-Oxophyto-10,15-dienoate; (9Z,15Z)-(13S)-12,13-Epoxyoctadeca-9,11,15-trienoic acid; (9S,13S,15Z)-12-Oxo-10,11-dihydrophyto-15-enoate; 13(S)-HPOT; (9Z,12Z,15Z)-Octadecatrienoic acid; (-)-Jasmonic acid; 3-Hexenol; Methyl jasmonate; Stearidonic acid; Traumatic acid; Traumatin; 3-Hexenal; 12-Oxo-9(Z)-dodecenoic acid; 13(S)-HOT; (+)-7-Isojasmonic acid; (+)-7-Isomethyljasmonate; Etherolenic acid; Colnelenic acid; 9(S)-HPOT; 9-Oxononanoic acid; 3,6-Nonadienal; 9,10-EOT; 10-OPDA; 9(S)-HOT; OPC8-CoA; trans-2-Enoyl-OPC8-CoA; 3-Oxo-OPC8-CoA; OPC6-CoA; trans-2-Enoyl-OPC6-CoA; 3-Oxo-OPC6-CoA; OPC4-CoA; trans-2-Enoyl-OPC4-CoA; 3-Oxo-OPC4-CoA; (+)-7-Isojasmonic acid CoA; 2(R)-HPOT; 2(R)-HOT; Heptadecatrienal; Norlinolenic acid; Volicitin; 17-Hydroxylinolenic acid; (3Z)-Hex-3-en-1-yl acetate; 9-Hydroxy-12-oxo-10(E),15(Z)-octadecadienoic acid; 9-Hydroxy-12-oxo-15(Z)-octadecenoic acid

Modules complete in this genome:
  Jasmonic acid biosynthesis (M00113)
